# Carbon fixation in photosynthetic organisms - Corynebacterium confusum
KEGG pathway ccou00710
Organism: Corynebacterium confusum (Prokaryotes > Bacteria > Actinomycetota > Corynebacterium)
Genes are placed on KEGG's reference pathway by orthology. The organism may not use every step.
Class: Metabolism > Energy metabolism

## Reductive pentose phosphate cycle (Calvin cycle) (module M00165, partly present)
Step 1: CO2 + D-Ribulose 1,5-bisphosphate => 3-Phospho-D-glycerate. Reaction R00024. No gene is listed for this step.
Step 2: 3-Phospho-D-glycerate => 3-Phospho-D-glyceroyl phosphate. ATP + 3-Phospho-D-glycerate <=> ADP + 3-Phospho-D-glyceroyl phosphate (R01512, EC 2.7.2.3). Catalysed by phosphoglycerate kinase: pgk (CCONF_06325).
Step 3: 3-Phospho-D-glyceroyl phosphate => D-Glyceraldehyde 3-phosphate. D-Glyceraldehyde 3-phosphate + Orthophosphate + NAD+ <=> 3-Phospho-D-glyceroyl phosphate + NADH + H+ (R01061, EC 1.2.1.12). Catalysed by glyceraldehyde 3-phosphate dehydrogenase (phosphorylating): gap1 (CCONF_04065), gap2 (CCONF_06330).
Step 4: D-Glyceraldehyde 3-phosphate <=> Glycerone phosphate (R01015, EC 5.3.1.1). Catalysed by triosephosphate isomerase (TIM): tpiA (CCONF_06320).
Step 5: D-Glyceraldehyde 3-phosphate + Glycerone phosphate => D-Fructose 1,6-bisphosphate. D-Fructose 1,6-bisphosphate <=> Glycerone phosphate + D-Glyceraldehyde 3-phosphate (R01068, EC 4.1.2.13). Catalysed by fructose-bisphosphate aldolase, class II: fba (CCONF_10330).
Step 6: D-Fructose 1,6-bisphosphate => D-Fructose 6-phosphate. D-Fructose 1,6-bisphosphate + H2O <=> D-Fructose 6-phosphate + Orthophosphate (R00762, EC 3.1.3.11). Catalysed by fructose-1,6-bisphosphatase II: glpX (CCONF_04360).
Step 7: D-Fructose 6-phosphate + D-Glyceraldehyde 3-phosphate <=> D-Erythrose 4-phosphate + D-Xylulose 5-phosphate (R01067, EC 2.2.1.1). Catalysed by transketolase: tkt (CCONF_06290).
Step 8: D-Erythrose 4-phosphate + Glycerone phosphate => Sedoheptulose 1,7-bisphosphate. Sedoheptulose 1,7-bisphosphate <=> Glycerone phosphate + D-Erythrose 4-phosphate (R01829, EC 4.1.2.13). Catalysed by fructose-bisphosphate aldolase, class II: fba.
Step 9: From the product of step 7: D-Erythrose 4-phosphate + D-Fructose 6-phosphate => Sedoheptulose 7-phosphate + D-Glyceraldehyde 3-phosphate. Sedoheptulose 7-phosphate + D-Glyceraldehyde 3-phosphate <=> D-Erythrose 4-phosphate + D-Fructose 6-phosphate (R08575, EC 2.2.1.2). Catalysed by transaldolase: tal (CCONF_06295).
Step 10: From the product of step 8: Sedoheptulose 1,7-bisphosphate => Sedoheptulose 7-phosphate. Reaction R01845. No gene is listed for this step.
Step 11: Sedoheptulose 7-phosphate + D-Glyceraldehyde 3-phosphate <=> D-Ribose 5-phosphate + D-Xylulose 5-phosphate (R01641, EC 2.2.1.1). Catalysed by transketolase: tkt.
Step 12: D-Ribose 5-phosphate <=> D-Ribulose 5-phosphate (R01056, EC 5.3.1.6). Catalysed by ribose 5-phosphate isomerase B: rpiB (CCONF_09070).
Step 13: From the product of step 11: D-Xylulose 5-phosphate => D-Ribulose 5-phosphate. D-Ribulose 5-phosphate <=> D-Xylulose 5-phosphate (R01529, EC 5.1.3.1). Catalysed by ribulose-phosphate 3-epimerase: rpe (CCONF_06380).
Step 14: D-Ribulose 5-phosphate => D-Ribulose 1,5-bisphosphate. Reaction R01523. No gene is listed for this step.

## Further reactions
Oxaloacetate => (S)-Malate. (S)-Malate + NAD+ <=> Oxaloacetate + NADH + H+ (R00342, EC 1.1.1.37). Catalysed by malate dehydrogenase: mdh (CCONF_09010).
